Organism: Davidia involucrata
Source: MapMan bin assignment (PLAZA 5.0)

Genes assigned to this bin (4):
Dinv15890, Dinv32202, Dinv36555, Dinv41535

MapMan bin: Phytohormone action > auxin > transport > polar auxin transport > regulatory kinase (PINOID)
Identifier: 11.2.4.1.2
Parent bin: Phytohormone action > auxin > transport > polar auxin transport
